Fatty acid metabolism in Phoenix dactylifera

Class: Lipid metabolism. Proteins placed by automatic annotation (unreviewed entries).

Other members. Genes: LOC103706520 (A0A8B7C060), LOC103710625 (A0A8B7C9M0), LOC103713749 (A0A8B7CHC3), LOC103716146 (A0A8B7CMK0), LOC103720930 (A0A8B7CY88), LOC103721731 (A0A8B7CZW4), LOC103696848 (A0A8B9A880)
